Target: Agxt2
Organism: Rattus norvegicus (translated from human by orthology)
Evidence: text mining, prediction, high-throughput screens or automatic expansion of pathway diagrams; not curated as such by hand
Identifier: Q64565
Protein name: Alanine--glyoxylate aminotransferase 2, mitochondrial

Text-mined or predicted regulation:
1. Transcription factors without a cited paper, each regulates transcription of Agxt2: A0A8I5ZMQ8, Egr1, Mitf [PAZAR, DoRothEA confidence D]